One subsystem of Path2Models BMID000000140618, a genome-scale metabolic model of Drosophila ananassae: 2 reactions and 7 genes.
The model assigns no subsystems; reactions are grouped by the KEGG pathway of their KEGG reaction, so a group may be only a fragment of its pathway. Arrows are two-way because the pipeline did not curate directions.

- beta-D-glucose 6-phosphate(2-) <=> 1D-myo-inositol 3-phosphate(2-) in the intracellular. 1D-myo-inositol-3-phosphate lyase (isomerizing) (EC 5.5.1.4), encoded by Inos [Dana_GF11950].
- H2O + 1D-myo-inositol 3-phosphate(2-) <=> myo-inositol + phosphate in the intracellular. 1D-myo-Inositol 3-phosphate phosphohydrolase (EC 3.1.3.25), encoded by LOC6493050 [Dana_GF10176] or LOC6493051 [Dana_GF10177] or LOC6503561 [Dana_GF20869] or LOC6506736 [Dana_GF24102] or LOC6506737 [Dana_GF24103] or LOC6506738 [Dana_GF24104].

Subsystem: Streptomycin biosynthesis